Fatty acid biosynthesis in Thermoleophilum album

Class: Lipid metabolism. Proteins placed by automatic annotation (unreviewed entries).

Member: beta-ketoacyl-[acyl-carrier-protein] synthase I (EC 2.3.1.41); beta-ketoacyl-[acyl-carrier-protein] synthase II (EC 2.3.1.179). Genes: SAMN02745716_1074 (A0A1H6FNB0)
  a fatty acyl-[ACP] + malonyl-[ACP] + H(+) = a 3-oxoacyl-[ACP] + holo-[ACP] + CO2 [RHEA:22836]
  (9Z)-hexadecenoyl-[ACP] + malonyl-[ACP] + H(+) = 3-oxo-(11Z)-octadecenoyl-[ACP] + holo-[ACP] + CO2 [RHEA:55040]
Other members. Genes: acpP (SAMN02745716_1859, A0A1H6FZM7)
